Pyridoxal 5'-phosphate salvage in Brevibacterium mcbrellneri ATCC 49030

Class: Cofactor metabolism. Proteins placed by automatic annotation (unreviewed entries).

Sub-pathway: pyridoxal 5'-phosphate from pyridoxine 5'-phosphate
Step 1 of 1: pyridoxal 5'-phosphate synthase (EC 1.4.3.5). Genes: pdxH (HMPREF0183_0244, D4YJY4)
  pyridoxine 5'-phosphate + O2 = pyridoxal 5'-phosphate + H2O2 [RHEA:15149]
  pyridoxamine 5'-phosphate + O2 + H2O = pyridoxal 5'-phosphate + H2O2 + NH4(+) [RHEA:15817]
